FAD biosynthesis in Tessaracoccus bendigoensis DSM 12906

Class: Cofactor biosynthesis. Proteins placed by automatic annotation (unreviewed entries).

Sub-pathway: FAD from FMN
Step 1 of 1: FAD synthase (EC 2.7.7.2); riboflavin kinase (EC 2.7.1.26). Genes: SAMN02745244_02339 (A0A1M6INI3)
  FMN + ATP + H(+) = FAD + diphosphate [RHEA:17237]
  riboflavin + ATP = FMN + ADP + H(+) [RHEA:14357]
